L-serine biosynthesis in Commensalibacter intestini

Class: Amino-acid biosynthesis. Proteins placed by automatic annotation (unreviewed entries).

Sub-pathway: L-serine from 3-phospho-D-glycerate
Step 1 of 3: phosphoglycerate dehydrogenase (EC 1.1.1.95); 2-oxoglutarate reductase (EC 1.1.1.399). Genes: HK18_02210 (A0A251ZXK4)
  (2R)-3-phosphoglycerate + NAD(+) = 3-phosphooxypyruvate + NADH + H(+) [RHEA:12641]
  (R)-2-hydroxyglutarate + NAD(+) = 2-oxoglutarate + NADH + H(+) [RHEA:49612]
Step 2 of 3: phosphoserine transaminase (EC 2.6.1.52). Genes: HK18_08175 (A0A251ZUZ9)
  O-phospho-L-serine + 2-oxoglutarate = 3-phosphooxypyruvate + L-glutamate [RHEA:14329]
Step 3 of 3: phosphoserine phosphatase (EC 3.1.3.3). Genes: HK18_06060 (A0A251ZW95)
  O-phospho-L-serine + H2O = L-serine + phosphate [RHEA:21208]
  O-phospho-D-serine + H2O = D-serine + phosphate [RHEA:24873]
